EMBL GEMs Streptomyces leeuwenhoekii C34 DSM 42122 NRRL B 24963: Valine, leucine, and isoleucine metabolism
Organism: Streptomyces leeuwenhoekii C34 DSM 42122 NRRL B 24963
20 reactions and 21 genes.
The model file names no subsystems; reactions are grouped by the subsystem or pathway that their identifiers have in BiGG, VMH, KEGG or MetaCyc, so a group may be only a fragment of its pathway.

reaction | equation | compartment | EC | gene rule | PMID
3HBCOAHL: 3-hydroxyisobutyryl-CoA hydrolase | H2O + (S)-3-Hydroxyisobutyryl-CoA => Coenzyme A + H+ + 3-Hydroxy-2-methylpropanoate | cytosol | 3.1.2.4 | - | -
HIBDkt: 3-hydroxyisobutyrate dehydrogenase | Nicotinamide adenine dinucleotide + 3-Hydroxy-2-methylpropanoate => H+ + Nicotinamide adenine dinucleotide - reduced + (S)-Methylmalonate semialdehyde | cytosol | 1.1.1.35 | - | -
ACLS: Acetolactate synthase | H+ + 2 Pyruvate => (S)-2-Acetolactate + CO2 | cytosol | 2.2.1.6 | (WP_029381716.1 and WP_029385373.1) or (WP_029385373.1 and WP_029386599.1) or (WP_029385373.1 and WP_099053609.1) | -
KARA1: Ketol-acid reductoisomerase (2,3-dihydroxy-3-methylbutanoate) | (R)-2,3-Dihydroxy-3-methylbutanoate + Nicotinamide adenine dinucleotide phosphate <=> (S)-2-Acetolactate + H+ + Nicotinamide adenine dinucleotide phosphate - reduced | cytosol | 1.1.1.86 | WP_029385372.1 | -
ACOADH2: Acyl CoA dehydrogenase  isobutyryl CoA | O2 + 2 Isobutyryl-CoA => 2 H2O + 2 2-Methylprop-2-enoyl-CoA | cytosol | 1.3.99.2 | WP_029382117.1 or WP_029386463.1 | -
DHAD1: Dihydroxy-acid dehydratase (2,3-dihydroxy-3-methylbutanoate) | (R)-2,3-Dihydroxy-3-methylbutanoate => 3-Methyl-2-oxobutanoate + H2O | cytosol | 4.2.1.9 | WP_029381390.1 or WP_029384894.1 | -
IPPS: 2-isopropylmalate synthase | 3-Methyl-2-oxobutanoate + Acetyl-CoA + H2O => 3-Carboxy-3-hydroxy-4-methylpentanoate + Coenzyme A + H+ | cytosol | 2.3.3.13 | WP_029381458.1 or WP_029386886.1 or WP_029387439.1 | -
IPPMIb: 2-isopropylmalate hydratase | 2-Isopropylmaleate + H2O <=> 3-Carboxy-3-hydroxy-4-methylpentanoate | cytosol | 4.2.1.33 | WP_029384504.1 and WP_029384506.1 | -
VALDHr: Valine dehydrogenase | H2O + Nicotinamide adenine dinucleotide + L-Valine <=> 3-Methyl-2-oxobutanoate + H+ + Nicotinamide adenine dinucleotide - reduced + Ammonium | cytosol | 1.4.1.23, 1.4.1.9 | WP_029382615.1 | -
VALTA: Valine transaminase | 2-Oxoglutarate + L-Valine <=> 3-Methyl-2-oxobutanoate + L-Glutamate | cytosol | 2.6.1.6 | WP_029386891.1 or WP_029387710.1 | -
ILETA: Isoleucine transaminase | 2-Oxoglutarate + L-Isoleucine <=> (S)-3-Methyl-2-oxopentanoate + L-Glutamate | cytosol | 2.6.1.42 | WP_029386891.1 or WP_029387710.1 | -
LEUTA: Leucine transaminase | 2-Oxoglutarate + L-Leucine <=> 4-Methyl-2-oxopentanoate + L-Glutamate | cytosol | 2.6.1.67 | WP_029386891.1 or WP_029387710.1 | -
LLEUDr: L leucine dehydrogenase | H2O + L-Leucine + Nicotinamide adenine dinucleotide <=> 4-Methyl-2-oxopentanoate + H+ + Nicotinamide adenine dinucleotide - reduced + Ammonium | cytosol | 1.4.1.9 | WP_029382615.1 | -
IPMD: 3-isopropylmalate dehydrogenase | 3-Carboxy-2-hydroxy-4-methylpentanoate + Nicotinamide adenine dinucleotide => 3-Carboxy-4-methyl-2-oxopentanoate + H+ + Nicotinamide adenine dinucleotide - reduced | cytosol | 1.1.1.85 | WP_029386892.1 | -
OMCDC: 2-Oxo-4-methyl-3-carboxypentanoate decarboxylation | 3-Carboxy-4-methyl-2-oxopentanoate + H+ => 4-Methyl-2-oxopentanoate + CO2 | cytosol | 1.1.1.85 | none (spontaneous) | -
IPPMIa: 3-isopropylmalate dehydratase | 3-Carboxy-2-hydroxy-4-methylpentanoate <=> 2-Isopropylmaleate + H2O | cytosol | 4.2.1.33 | WP_029384504.1 and WP_029384506.1 | -
THRD_L: L-threonine deaminase | L-Threonine => 2-Oxobutanoate + Ammonium | cytosol | 4.3.1.19 | WP_029381981.1 or WP_029386928.1 or WP_029387581.1 | -
ACHBS: 2-aceto-2-hydroxybutanoate synthase | 2-Oxobutanoate + H+ + Pyruvate => (S)-2-Aceto-2-hydroxybutanoate + CO2 | cytosol | 2.2.1.6 | - | -
KARA2: Ketol-acid reductoisomerase (2-Acetolactate) | (S)-2-Aceto-2-hydroxybutanoate + H+ + Nicotinamide adenine dinucleotide phosphate - reduced <=> (R)-2,3-Dihydroxy-3-methylpentanoate + Nicotinamide adenine dinucleotide phosphate | cytosol | 1.1.1.86 | WP_029385372.1 | -
DHAD2: Dihydroxy-acid dehydratase (2,3-dihydroxy-3-methylpentanoate) | (R)-2,3-Dihydroxy-3-methylpentanoate => (S)-3-Methyl-2-oxopentanoate + H2O | cytosol | 4.2.1.9 | WP_029381390.1 or WP_029384894.1 | -

Genes: WP_029381716.1, WP_029385373.1, WP_029386599.1, WP_099053609.1, WP_029382117.1, WP_029386463.1, WP_029381390.1, WP_029384894.1, WP_029386891.1, WP_029387710.1, WP_029386892.1, WP_029384504.1, WP_029384506.1, WP_029381458.1, WP_029386886.1, WP_029387439.1, WP_029385372.1, WP_029382615.1, WP_029381981.1, WP_029386928.1, WP_029387581.1